mRNA surveillance pathway - Anas platyrhynchos (mallard)
KEGG pathway apla03015
Organism: Anas platyrhynchos (mallard) (Eukaryotes > Animals > Birds > Anseriformes)
The steps and any description are KEGG's general ones. This genome's genes are matched to them by orthology.
Class: Genetic Information Processing > Translation

The mRNA surveillance pathway is a quality control mechanism that detects and degrades abnormal mRNAs. These pathways include nonsense-mediated mRNA decay (NMD), nonstop mRNA decay (NSD), and no-go decay (NGD). NMD is a mechanism that eliminates mRNAs containing premature translation-termination codons (PTCs). In vertebrates, PTCs trigger efficient NMD when located upstream of an exon junction complex (EJC). Upf3, together with Upf1 and Upf2, may signal the presence of the PTC to the 5'end of the transcript, resulting in decapping and rapid exonucleolytic digestion of the mRNA. In the NSD pathway, which targets mRNAs lacking termination codons, the ribosome is believed to translate through the 3' untranslated region and stall at the end of the poly(A) tail. NSD involves an eRF3-like protein, Ski7p, which is hypothesized to bind the empty A site of the ribosome and recruit the exosome to degrade the mRNA from the 3' end. NGD targets mRNAs with stalls in translation elongation for endonucleolytic cleavage in a process involving the Dom34 and Hbs1 proteins.

[Interactions and regulation (reference wiring, genes placed by orthology)]
* NCBP1 binds 101798009 [NCBP2]/113844723 [NCBP2] and UPF1.
* NUDT21 binds CPSF6/CPSF7.
* CLP1 binds PCF11/119717123 [PCF11].
* The complex of FIP1L1/101795560 [FIP1L1] + CPSF3 + CPSF2 + CPSF4 binds the complex of WDR33 + WDR82 + PPP1CB/PPP1CA/PPP1CC + SSU72.
* NXF1 binds NXT2.
* DAZAP1/MSI1/MSI2 binds PABPC4/PABPC1/PABPC1L.
* ETF1 binds the complex of UPF1 + UPF2 + UPF3B/UPF3A.
* The complex of UPF1 + UPF2 + UPF3B/UPF3A binds GSPT1.
* GSPT1 binds PABPC4/PABPC1/PABPC1L.
* SMG1 binds PPP2CB group (PPP2CB, PPP2CA, PPP2R2D, PPP2R2C, PPP2R2B, PPP2R2A, PPP2R3B, PPP2R3A, PPP2R3C, PPP2R5E, PPP2R5D, PPP2R5C, PPP2R5A) and SMG7.
* SMG1 activates UPF1 by phosphorylation and binding.
* SMG7 binds SMG5 and UPF1.
* SMG5 binds UPF1.
* PPP2CB group binds SMG5 and SMG6.
* SMG6 binds UPF1.
* HBS1L binds PELO.

[Genes]
* NCBP1 (101793205): nuclear cap-binding protein subunit 1 [K12882]
* 101798009: nuclear cap-binding protein subunit 2 [K12883]
* 113844723: nuclear cap-binding protein subunit 2 [K12883]
* UPF3B (101790864): regulator of nonsense transcripts 3B [K14328]
* UPF3A (101796815): regulator of nonsense transcripts 3A isoform X1 [K14328]
* RBM8A (119715424): LOW QUALITY PROTEIN: RNA-binding protein 8A [K12876]
* MAGOH (101802448): protein mago nashi homolog [K12877]
* CASC3 (119715209): protein CASC3 isoform X1 [K14323]
* EIF4A3 (101802807): eukaryotic initiation factor 4A-III [K13025; EC 5.6.2.7]
* 101790891: histone deacetylase complex subunit SAP18 [K14324]
* 119716050: histone deacetylase complex subunit SAP18 [K14324]
* PNN (101797000): pinin [K13114]
* RNPS1 (101800387): RNA-binding protein with serine-rich domain 1 isoform X1 [K14325]
* ALYREF (119713134): THO complex subunit 4 [K12881]
* 101805188: ATP-dependent RNA helicase DDX19B [K18655; EC 5.6.2.7]
* GLE1 (101791932): LOW QUALITY PROTEIN: nucleoporin GLE1 [K18723]
* NXF1 (119715097): nuclear RNA export factor 1 [K14284]
* NXT2 (101799293): NTF2-related export protein 2 isoform X4 [K14285]
* SRRM1 (119713612): serine/arginine repetitive matrix protein 1 isoform X1 [K13171]
* RNGTT (101797459): mRNA-capping enzyme isoform X3 [K13917; EC 2.7.7.50, 3.6.1.74]
* RNMT (101799369): mRNA cap guanine-N7 methyltransferase [K00565; EC 2.1.1.56]
* TARDBP (101801785): LOW QUALITY PROTEIN: TAR DNA-binding protein 43 [K23600]
* PABPN1L (101791322): LOW QUALITY PROTEIN: embryonic polyadenylate-binding protein 2 [K14396]
* NUDT21 (101805298): cleavage and polyadenylation specificity factor subunit 5 [K14397]
* CPSF6 (101791371): cleavage and polyadenylation specificity factor subunit 6 isoform X1 [K14398]
* CPSF7 (119717079): LOW QUALITY PROTEIN: cleavage and polyadenylation specificity factor subunit 7 [K14398]
* PAPOLA (101789407): poly(A) polymerase alpha isoform X1 [K14376; EC 2.7.7.19]
* PAPOLG (101804019): poly(A) polymerase gamma isoform X2 [K14376; EC 2.7.7.19]
* CLP1 (119717231): LOW QUALITY PROTEIN: polyribonucleotide 5'-hydroxyl-kinase Clp1 [K14399; EC 2.7.1.78]
* 119717123: pre-mRNA cleavage complex 2 protein Pcf11-like [K14400]
* PCF11 (101796454): pre-mRNA cleavage complex 2 protein Pcf11 isoform X1 [K14400]
* CPSF2 (101800700): cleavage and polyadenylation specificity factor subunit 2 [K14402]
* CPSF3 (101803425): cleavage and polyadenylation specificity factor subunit 3 isoform X1 [K14403; EC 3.1.27.-]
* CPSF4 (101804883): cleavage and polyadenylation specificity factor subunit 4 [K14404]
* 101795560: pre-mRNA 3'-end-processing factor FIP1 [K14405]
* FIP1L1 (101797106): pre-mRNA 3'-end-processing factor FIP1 isoform X1 [K14405]
* WDR33 (101793678): pre-mRNA 3' end processing protein WDR33 isoform X1 [K15542]
* WDR82 (101794026): WD repeat-containing protein 82 [K14962]
* PPP1CB (101798783): serine/threonine-protein phosphatase PP1-beta catalytic subunit [K06269; EC 3.1.3.16]
* PPP1CA (119717225): serine/threonine-protein phosphatase PP1-alpha catalytic subunit [K06269; EC 3.1.3.16]
* PPP1CC (119718491): serine/threonine-protein phosphatase PP1-gamma catalytic subunit [K06269; EC 3.1.3.16]
* SSU72 (101797682): RNA polymerase II subunit A C-terminal domain phosphatase SSU72 [K15544; EC 3.1.3.16]
* CSTF1 (101795508): cleavage stimulation factor subunit 1 isoform X2 [K14406]
* CSTF2 (101799783): cleavage stimulation factor subunit 2 isoform X1 [K14407]
* CSTF3 (101797481): cleavage stimulation factor subunit 3 [K14408]
* DAZAP1 (101804389): DAZ-associated protein 1 isoform X1 [K14411]
* MSI1 (101801167): RNA-binding protein Musashi homolog 1 isoform X1 [K14411]
* MSI2 (101797149): RNA-binding protein Musashi homolog 2 isoform X1 [K14411]
* PABPC4 (101802732): polyadenylate-binding protein 4 isoform X2 [K13126]
* PABPC1 (101794091): polyadenylate-binding protein 1 isoform X1 [K13126]
* PABPC1L (101790139): polyadenylate-binding protein 1-like isoform X1 [K13126]
* ETF1 (101796761): eukaryotic peptide chain release factor subunit 1 [K03265]
* GSPT1 (101800945): eukaryotic peptide chain release factor GTP-binding subunit ERF3A isoform X1 [K03267]
* UPF1 (101804967): regulator of nonsense transcripts 1 isoform X1 [K14326; EC 5.6.2.5, 5.6.2.3]
* UPF2 (101798229): regulator of nonsense transcripts 2 isoform X1 [K14327]
* SMG1 (101804814): serine/threonine-protein kinase SMG1 isoform X1 [K08873; EC 2.7.11.1]
* SMG7 (101800923): protein SMG7 isoform X1 [K14409]
* SMG5 (101798513): protein SMG5 isoform X1 [K11125]
* SMG6 (101800071): LOW QUALITY PROTEIN: telomerase-binding protein EST1A [K11124; EC 3.1.-.-]
* PPP2CB (101799879): serine/threonine-protein phosphatase 2A catalytic subunit beta isoform [K04382; EC 3.1.3.16]
* PPP2CA (101803206): serine/threonine-protein phosphatase 2A catalytic subunit alpha isoform [K04382; EC 3.1.3.16]
* PPP2R2D (101798527): serine/threonine-protein phosphatase 2A 55 kDa regulatory subunit B delta isoform isoform X2 [K04354]
* PPP2R2C (101801149): protein phosphatase 2, regulatory subunit B, gamma isoform X1 [K04354]
* PPP2R2B (101797307): serine/threonine-protein phosphatase 2A 55 kDa regulatory subunit B beta isoform isoform X1 [K04354]
* PPP2R2A (119713486): serine/threonine-protein phosphatase 2A 55 kDa regulatory subunit B alpha isoform isoform X1 [K04354]
* PPP2R3B (101799318): serine/threonine-protein phosphatase 2A regulatory subunit B'' subunit beta isoform X1 [K11583]
* PPP2R3A (101790145): serine/threonine-protein phosphatase 2A regulatory subunit B'' subunit alpha isoform X5 [K11583]
* PPP2R3C (101791033): serine/threonine-protein phosphatase 2A regulatory subunit B'' subunit gamma isoform X1 [K11583]
* PPP2R5E (101800061): serine/threonine-protein phosphatase 2A 56 kDa regulatory subunit epsilon isoform isoform X3 [K11584]
* PPP2R5D (101804035): serine/threonine-protein phosphatase 2A 56 kDa regulatory subunit delta isoform isoform X1 [K11584]
* PPP2R5C (101800824): serine/threonine-protein phosphatase 2A 56 kDa regulatory subunit gamma isoform isoform X3 [K11584]
* PPP2R5A (101801968): serine/threonine-protein phosphatase 2A 56 kDa regulatory subunit alpha isoform [K11584]
* HBS1L (101802923): HBS1-like protein [K14416]
* PELO (119714365): protein pelota homolog [K06965]

[Related pathways]
* Nucleocytoplasmic transport; RNA degradation; Spliceosome
